Purine metabolism - Brachyspira hampsonii
KEGG pathway bhp00230
Organism: Brachyspira hampsonii (Prokaryotes > Bacteria > Spirochaetota > Brachyspira)
Derived from the reference map by orthology, which does not show that the pathway is active here.
Class: Metabolism > Nucleotide metabolism

[De novo purine biosynthesis, PRPP + glutamine => IMP (module M00048, partly present)]
1. 5-Phospho-alpha-D-ribose 1-diphosphate + L-Glutamine => 5-Phosphoribosylamine. 5-Phosphoribosylamine + Diphosphate + L-Glutamate <=> L-Glutamine + 5-Phospho-alpha-D-ribose 1-diphosphate + H2O (R01072, EC 2.4.2.14). Catalysed by amidophosphoribosyltransferase: BHAMNSH16_03770.
2. 5-Phosphoribosylamine => 5'-Phosphoribosylglycinamide. ATP + 5-Phosphoribosylamine + Glycine <=> ADP + Orthophosphate + 5'-Phosphoribosylglycinamide (R04144, EC 6.3.4.13). Catalysed by phosphoribosylamine---glycine ligase: BHAMNSH16_11165.
3. 5'-Phosphoribosylglycinamide => 5'-Phosphoribosyl-N-formylglycinamide. 10-Formyltetrahydrofolate + 5'-Phosphoribosylglycinamide <=> Tetrahydrofolate + 5'-Phosphoribosyl-N-formylglycinamide (R04325, EC 2.1.2.2). Catalysed by phosphoribosylglycinamide formyltransferase 1: BHAMNSH16_09380.
4. 5'-Phosphoribosyl-N-formylglycinamide => 2-(Formamido)-N1-(5'-phosphoribosyl)acetamidine. ATP + 5'-Phosphoribosyl-N-formylglycinamide + L-Glutamine + H2O <=> ADP + Orthophosphate + 2-(Formamido)-N1-(5'-phosphoribosyl)acetamidine + L-Glutamate (R04463, EC 6.3.5.3). Catalysed by phosphoribosylformylglycinamidine synthase: BHAMNSH16_04000.
5. 2-(Formamido)-N1-(5'-phosphoribosyl)acetamidine => Aminoimidazole ribotide. ATP + 2-(Formamido)-N1-(5'-phosphoribosyl)acetamidine <=> ADP + Orthophosphate + Aminoimidazole ribotide (R04208, EC 6.3.3.1). Catalysed by phosphoribosylformylglycinamidine cyclo-ligase: BHAMNSH16_09375.
6. Aminoimidazole ribotide => 5-Carboxyamino-1-(5-phospho-D-ribosyl)imidazole. Reaction R07404. No gene is listed for this step.
7. 5-Carboxyamino-1-(5-phospho-D-ribosyl)imidazole <=> 1-(5-Phospho-D-ribosyl)-5-amino-4-imidazolecarboxylate (R07405, EC 5.4.99.18). Catalysed by 5-(carboxyamino)imidazole ribonucleotide mutase: BHAMNSH16_03785.
8. 1-(5-Phospho-D-ribosyl)-5-amino-4-imidazolecarboxylate <=> 1-(5'-Phosphoribosyl)-5-amino-4-(N-succinocarboxamide)-imidazole. ATP + 1-(5-Phospho-D-ribosyl)-5-amino-4-imidazolecarboxylate + L-Aspartate <=> ADP + Orthophosphate + 1-(5'-Phosphoribosyl)-5-amino-4-(N-succinocarboxamide)-imidazole (R04591, EC 6.3.2.6). Catalysed by phosphoribosylaminoimidazole-succinocarboxamide synthase: BHAMNSH16_03780.
9. 1-(5'-Phosphoribosyl)-5-amino-4-(N-succinocarboxamide)-imidazole <=> 1-(5'-Phosphoribosyl)-5-amino-4-imidazolecarboxamide. 1-(5'-Phosphoribosyl)-5-amino-4-(N-succinocarboxamide)-imidazole <=> Fumarate + 1-(5'-Phosphoribosyl)-5-amino-4-imidazolecarboxamide (R04559, EC 4.3.2.2). Catalysed by adenylosuccinate lyase: BHAMNSH16_00060.
10. 1-(5'-Phosphoribosyl)-5-amino-4-imidazolecarboxamide => 1-(5'-Phosphoribosyl)-5-formamido-4-imidazolecarboxamide. 10-Formyltetrahydrofolate + 1-(5'-Phosphoribosyl)-5-amino-4-imidazolecarboxamide <=> Tetrahydrofolate + 1-(5'-Phosphoribosyl)-5-formamido-4-imidazolecarboxamide (R04560, EC 2.1.2.3). Catalysed by phosphoribosylaminoimidazolecarboxamide formyltransferase / IMP cyclohydrolase: BHAMNSH16_10890.
11. 1-(5'-Phosphoribosyl)-5-formamido-4-imidazolecarboxamide <=> IMP. IMP + H2O <=> 1-(5'-Phosphoribosyl)-5-formamido-4-imidazolecarboxamide (R01127, EC 3.5.4.10). Catalysed by phosphoribosylaminoimidazolecarboxamide formyltransferase / IMP cyclohydrolase: BHAMNSH16_10890.

[Guanine ribonucleotide biosynthesis, IMP => GDP,GTP (module M00050, partly present)]
1. IMP => Xanthosine 5'-phosphate. IMP + NAD+ + H2O <=> Xanthosine 5'-phosphate + NADH + H+ (R01130, EC 1.1.1.205). Catalysed by IMP dehydrogenase: BHAMNSH16_05060.
2. Xanthosine 5'-phosphate => GMP. ATP + Xanthosine 5'-phosphate + Ammonia <=> AMP + Diphosphate + GMP (R01230, EC 6.3.5.2). Catalysed by GMP synthase (glutamine-hydrolysing): BHAMNSH16_11280. Alternatively: ATP + Xanthosine 5'-phosphate + L-Glutamine + H2O <=> AMP + Diphosphate + GMP + L-Glutamate (R01231, EC 6.3.5.2). Catalysed by GMP synthase (glutamine-hydrolysing): BHAMNSH16_11280.
3. GMP <=> GDP. ATP + GMP <=> ADP + GDP (R00332, EC 2.7.4.8). Catalysed by guanylate kinase: BHAMNSH16_12385.
4. GDP <=> GTP. Reaction R00330. No gene is listed for this step.

[Adenine ribonucleotide degradation, AMP => Urate (module M00958, partly present)]
1. AMP => IMP. Reaction R00181. No gene is listed for this step.
2. IMP => Inosine. IMP + H2O <=> Inosine + Orthophosphate (R01126, EC 3.1.3.5). Catalysed by 5'-nucleotidase: BHAMNSH16_01210; 5'-nucleotidase / UDP-sugar diphosphatase: BHAMNSH16_04290, BHAMNSH16_11255, BHAMNSH16_11470.
3. From the substrate of step 1: AMP => Adenosine. AMP + H2O <=> Adenosine + Orthophosphate (R00183, EC 3.1.3.5). Catalysed by 5'-nucleotidase: BHAMNSH16_01210; 5'-nucleotidase / UDP-sugar diphosphatase: BHAMNSH16_04290, BHAMNSH16_11255, BHAMNSH16_11470.
4. Adenosine => Inosine. Adenosine + H2O <=> Inosine + Ammonia (R01560, EC 3.5.4.4). Catalysed by purine-nucleoside/S-methyl-5'-thioadenosine phosphorylase / adenosine deaminase: BHAMNSH16_03255.
5. Inosine <=> Hypoxanthine. Inosine + Orthophosphate <=> Hypoxanthine + alpha-D-Ribose 1-phosphate (R01863, EC 2.4.2.1). Catalysed by purine-nucleoside phosphorylase: BHAMNSH16_00915; purine-nucleoside/S-methyl-5'-thioadenosine phosphorylase / adenosine deaminase: BHAMNSH16_03255.
6. Hypoxanthine => Xanthine. Reaction R01768 or R01769. No gene is listed for this step.
7. Xanthine => Urate. Reaction R02103 or R02107. No gene is listed for this step.

[Adenine ribonucleotide biosynthesis, IMP => ADP,ATP (module M00049, partly present)]
1. IMP => N6-(1,2-Dicarboxyethyl)-AMP. GTP + IMP + L-Aspartate <=> GDP + Orthophosphate + N6-(1,2-Dicarboxyethyl)-AMP (R01135, EC 6.3.4.4). Catalysed by adenylosuccinate synthase: BHAMNSH16_07340.
2. N6-(1,2-Dicarboxyethyl)-AMP => AMP. N6-(1,2-Dicarboxyethyl)-AMP <=> Fumarate + AMP (R01083, EC 4.3.2.2). Catalysed by adenylosuccinate lyase: BHAMNSH16_00060.
3. AMP <=> ADP. ATP + AMP <=> 2 ADP (R00127, EC 2.7.4.3). Catalysed by adenylate kinase: BHAMNSH16_02710.
4. ADP <=> ATP. Reaction R00331. No gene is listed for this step.

[Guanine ribonucleotide degradation, GMP => Urate (module M00959, partly present)]
1. GMP => Guanosine. GMP + H2O <=> Guanosine + Orthophosphate (R01227, EC 3.1.3.5). Catalysed by 5'-nucleotidase: BHAMNSH16_01210; 5'-nucleotidase / UDP-sugar diphosphatase: BHAMNSH16_04290, BHAMNSH16_11255, BHAMNSH16_11470.
2. Guanosine <=> Guanine. Guanosine + Orthophosphate <=> Guanine + alpha-D-Ribose 1-phosphate (R02147, EC 2.4.2.1). Catalysed by purine-nucleoside phosphorylase: BHAMNSH16_00915; purine-nucleoside/S-methyl-5'-thioadenosine phosphorylase / adenosine deaminase: BHAMNSH16_03255.
3. Guanine => Xanthine. Reaction R01676. No gene is listed for this step.
4. Xanthine => Urate. Reaction R02103 or R02107. No gene is listed for this step.

[Further reactions]
D-Ribose 5-phosphate => 5-Phospho-alpha-D-ribose 1-diphosphate. ATP + D-Ribose 5-phosphate <=> AMP + 5-Phospho-alpha-D-ribose 1-diphosphate (R01049, EC 2.7.6.1). Catalysed by ribose-phosphate pyrophosphokinase: BHAMNSH16_10820.
1-(5'-Phosphoribosyl)-5-amino-4-imidazolecarboxamide <=> 5-Amino-4-imidazolecarboxyamide. 1-(5'-Phosphoribosyl)-5-amino-4-imidazolecarboxamide + Diphosphate <=> 5-Amino-4-imidazolecarboxyamide + 5-Phospho-alpha-D-ribose 1-diphosphate (R04378, EC 2.4.2.7). Catalysed by adenine phosphoribosyltransferase: BHAMNSH16_08835.
Adenine => Hypoxanthine. Adenine + H2O <=> Hypoxanthine + Ammonia (R01244, EC 3.5.4.2). Catalysed by adenine deaminase: BHAMNSH16_06840.
Hypoxanthine => IMP. IMP + Diphosphate <=> Hypoxanthine + 5-Phospho-alpha-D-ribose 1-diphosphate (R01132, EC 2.4.2.8). Catalysed by hypoxanthine phosphoribosyltransferase: BHAMNSH16_08105.
Adenine <=> Deoxyadenosine. Deoxyadenosine + Orthophosphate <=> Adenine + 2-Deoxy-D-ribose 1-phosphate (R02557, EC 2.4.2.1). Catalysed by purine-nucleoside phosphorylase: BHAMNSH16_00915.
dAMP <=> dADP. ATP + dAMP <=> ADP + dADP (R01547, EC 2.7.4.3). Catalysed by adenylate kinase: BHAMNSH16_02710.
dAMP <=> Deoxyadenosine. dAMP + H2O <=> Deoxyadenosine + Orthophosphate (R02088, EC 3.1.3.5). Catalysed by 5'-nucleotidase: BHAMNSH16_01210; 5'-nucleotidase / UDP-sugar diphosphatase: BHAMNSH16_04290, BHAMNSH16_11255, BHAMNSH16_11470.
Deoxyinosine <=> Hypoxanthine. Deoxyinosine + Orthophosphate <=> Hypoxanthine + 2-Deoxy-D-ribose 1-phosphate (R02748, EC 2.4.2.1). Catalysed by purine-nucleoside phosphorylase: BHAMNSH16_00915.
AMP <=> Adenine. AMP + Diphosphate <=> Adenine + 5-Phospho-alpha-D-ribose 1-diphosphate (R00190, EC 2.4.2.7). Catalysed by adenine phosphoribosyltransferase: BHAMNSH16_08835.
Adenosine <=> Adenine. Adenosine + Orthophosphate <=> Adenine + alpha-D-Ribose 1-phosphate (R01561, EC 2.4.2.1). Catalysed by purine-nucleoside phosphorylase: BHAMNSH16_00915; purine-nucleoside/S-methyl-5'-thioadenosine phosphorylase / adenosine deaminase: BHAMNSH16_03255.
Xanthine => Xanthosine 5'-phosphate. Xanthosine 5'-phosphate + Diphosphate <=> Xanthine + 5-Phospho-alpha-D-ribose 1-diphosphate (R02142, EC 2.4.2.8). Catalysed by hypoxanthine phosphoribosyltransferase: BHAMNSH16_08105.
Xanthosine 5'-phosphate => Xanthosine. Xanthosine 5'-phosphate + H2O <=> Xanthosine + Orthophosphate (R02719, EC 3.1.3.5). Catalysed by 5'-nucleotidase: BHAMNSH16_01210; 5'-nucleotidase / UDP-sugar diphosphatase: BHAMNSH16_04290, BHAMNSH16_11255, BHAMNSH16_11470.
Xanthosine <=> Xanthine. Xanthosine + Orthophosphate <=> Xanthine + alpha-D-Ribose 1-phosphate (R02297, EC 2.4.2.1). Catalysed by purine-nucleoside phosphorylase: BHAMNSH16_00915.
Carbamoyl phosphate => HCO3- + Ammonia. ATP + Ammonia + HCO3- <=> ADP + Carbamoyl phosphate + H2O (R00150, EC 2.7.2.2). Catalysed by carbamate kinase: BHAMNSH16_01355.
ADP => dADP. dADP + Thioredoxin disulfide + H2O <=> Thioredoxin + ADP (R02017, EC 1.17.4.1). Catalysed by ribonucleoside-diphosphate reductase alpha chain: BHAMNSH16_14140; ribonucleoside-diphosphate reductase beta chain: BHAMNSH16_14145.
ATP => AMP. ATP + H2O <=> AMP + Diphosphate (R00087, EC 3.6.1.9). Catalysed by nucleoside triphosphate diphosphatase: BHAMNSH16_04435.
ATP => 3',5'-Cyclic AMP. ATP <=> 3',5'-Cyclic AMP + Diphosphate (R00089, EC 4.6.1.1). Catalysed by adenylate cyclase, class 2: BHAMNSH16_09930.
Guanine => GMP. GMP + Diphosphate <=> Guanine + 5-Phospho-alpha-D-ribose 1-diphosphate (R01229, EC 2.4.2.8). Catalysed by hypoxanthine phosphoribosyltransferase: BHAMNSH16_08105.
GDP => dGDP. dGDP + Thioredoxin disulfide + H2O <=> GDP + Thioredoxin (R02019, EC 1.17.4.1). Catalysed by ribonucleoside-diphosphate reductase alpha chain: BHAMNSH16_14140; ribonucleoside-diphosphate reductase beta chain: BHAMNSH16_14145.
dGTP => dGMP. dGTP + H2O <=> dGMP + Diphosphate (R01855, EC 3.6.1.-). Catalysed by XTP/dITP diphosphohydrolase: BHAMNSH16_04195.
dGMP <=> Deoxyguanosine. dGMP + H2O <=> Deoxyguanosine + Orthophosphate (R01968, EC 3.1.3.5). Catalysed by 5'-nucleotidase: BHAMNSH16_01210; 5'-nucleotidase / UDP-sugar diphosphatase: BHAMNSH16_04290, BHAMNSH16_11255, BHAMNSH16_11470.
dGMP <=> dGDP. ATP + dGMP <=> ADP + dGDP (R02090, EC 2.7.4.8). Catalysed by guanylate kinase: BHAMNSH16_12385.
N6-Succino-2-amino-2'-deoxyadenylate => dZMP. N6-Succino-2-amino-2'-deoxyadenylate <=> dZMP + Fumarate (R12851, EC 4.3.2.2). Catalysed by adenylosuccinate lyase: BHAMNSH16_00060.
dZMP => dZDP. dZMP + ATP <=> dZDP + ADP (R12852, EC 2.7.4.8). Catalysed by guanylate kinase: BHAMNSH16_12385.
Deoxyguanosine <=> Guanine. Deoxyguanosine + Orthophosphate <=> Guanine + 2-Deoxy-D-ribose 1-phosphate (R01969, EC 2.4.2.1). Catalysed by purine-nucleoside phosphorylase: BHAMNSH16_00915.
dGTP => Deoxyguanosine. dGTP + H2O <=> Deoxyguanosine + Triphosphate (R01856, EC 3.1.5.1). Catalysed by dGTPase: BHAMNSH16_03760.
GTP => GMP. GTP + H2O <=> GMP + Diphosphate (R00426, EC 3.6.1.9). Catalysed by nucleoside triphosphate diphosphatase: BHAMNSH16_04435.
GTP => 3',5'-Cyclic GMP. GTP <=> 3',5'-Cyclic GMP + Diphosphate (R00434, EC 4.6.1.1). Catalysed by adenylate cyclase, class 2: BHAMNSH16_09930.
ITP => IMP. ITP + H2O <=> IMP + Diphosphate (R00720, EC 3.6.1.66). Catalysed by XTP/dITP diphosphohydrolase: BHAMNSH16_04195; nucleoside triphosphate diphosphatase: BHAMNSH16_04435.
alpha-D-Ribose 1-phosphate <=> D-Ribose 5-phosphate (R01057, EC 5.4.2.2, 5.4.2.7). Catalysed by phosphoglucomutase: BHAMNSH16_04685; phosphopentomutase: BHAMNSH16_04285.
XTP => Xanthosine 5'-phosphate. XTP + H2O <=> Xanthosine 5'-phosphate + Diphosphate (R02720, EC 3.6.1.66). Catalysed by XTP/dITP diphosphohydrolase: BHAMNSH16_04195.
dITP => 2'-Deoxyinosine 5'-phosphate. dITP + H2O <=> 2'-Deoxyinosine 5'-phosphate + Diphosphate (R03531, EC 3.6.1.66). Catalysed by XTP/dITP diphosphohydrolase: BHAMNSH16_04195.
2',3'-Cyclic AMP => 3'-AMP. 2',3'-Cyclic AMP + H2O <=> 3'-AMP (R03537, EC 3.1.4.16). Catalysed by 2',3'-cyclic-nucleotide 2'-phosphodiesterase / 3'-nucleotidase: BHAMNSH16_01030; 2',3'-cyclic-nucleotide 2'-phosphodiesterase: BHAMNSH16_03440.
3'-AMP => Adenosine. 3'-AMP + H2O <=> Adenosine + Orthophosphate (R01562, EC 3.1.3.6). Catalysed by 2',3'-cyclic-nucleotide 2'-phosphodiesterase / 3'-nucleotidase: BHAMNSH16_01030.
2',3'-Cyclic GMP => Guanosine 3'-phosphate. 2',3'-Cyclic GMP + H2O <=> Guanosine 3'-phosphate (R05135, EC 3.1.4.16). Catalysed by 2',3'-cyclic-nucleotide 2'-phosphodiesterase / 3'-nucleotidase: BHAMNSH16_01030; 2',3'-cyclic-nucleotide 2'-phosphodiesterase: BHAMNSH16_03440.
Guanosine 3'-phosphate => Guanosine. Guanosine 3'-phosphate + H2O <=> Guanosine + Orthophosphate (R02148, EC 3.1.3.6). Catalysed by 2',3'-cyclic-nucleotide 2'-phosphodiesterase / 3'-nucleotidase: BHAMNSH16_01030.

[Modules complete in this genome]
PRPP biosynthesis, ribose-5P => PRPP (M00005)
